AGORA2 Lactobacillus buchneri CD034: Fatty acid biosynthesis
Organism: Lactobacillus buchneri CD034
3 reactions and 4 genes.
Reactions are grouped by the subsystem they have in other AGORA2 strains.

1. 3-Hydroxy-OPC4-CoA :NAD+ Oxidoreductase (HOPC4OR)
   3-Hydroxy-OPC4-CoA + NAD+ <-> 3-Oxo-OPC4-CoA + H+ + NADH  (cytoplasm)
   Genes: LBUCD034_RS00765 or LBUCD034_RS00610 or LBUCD034_RS11595 or LBUCD034_RS00245

2. 3-Hydroxy-OPC6-CoA:NAD+ Oxidoreductase (HOPC6OR)
   3-Hydroxy-OPC6-CoA + NAD+ <-> 3-Oxo-OPC6-CoA + H+ + NADH  (cytoplasm)
   Genes: LBUCD034_RS00245 or LBUCD034_RS11595 or LBUCD034_RS00610 or LBUCD034_RS00765

3. 3-Hydroxy-OPC8-CoA:NAD+ Oxidoreductase (HOPC8OR)
   3-Hydroxy-OPC8-CoA + NAD+ <-> 3-Oxo-OPC8-CoA + H+ + NADH  (cytoplasm)
   Genes: LBUCD034_RS00765 or LBUCD034_RS00610 or LBUCD034_RS00245 or LBUCD034_RS11595

Genes: LBUCD034_RS00765, LBUCD034_RS00610, LBUCD034_RS11595, LBUCD034_RS00245